One subsystem of Gut microbiome atlas model msp_0927, a genome-scale metabolic model of unclassified Erysipelatoclostridium (metagenomic species pangenome msp_0927): 5 reactions.
The model file names no subsystems; reactions are grouped by the subsystem or pathway that their identifiers have in BiGG, VMH, KEGG or MetaCyc, so a group may be only a fragment of its pathway.

- H+ + H2CO3 ⇌ H2O + CO2 in the cytosol. Carbonic acid hydro-lyase (EC 4.2.1.1), no gene assigned.
- NADH + 2 H+ + Hydroxylamine → H2O + NAD + NH3 in the cytosol. Ammonia:(acceptor) oxidoreductase (EC 1.7.1.10, 1.7.99.1), no gene assigned.
- 2 H2O + R-CN ⇌ NH3 + Carboxylic acid in the cytosol. Nitrile aminohydrolase (EC 3.5.5.1, 3.5.5.2, 3.5.5.5, 3.5.5.7), no gene assigned.
- ADP + Carbamoylphosphate → ATP + H+ + Carbamate in the cytosol. ATP:carbamate phosphotransferase (EC 2.7.2.2), no gene assigned.
- 16 H2O + 16 ATP + N2 + 8 Reducedferredoxin ⇌ 16 ADP + 16 Phosphate + 2 NH3 + 6 H+ + 8 Oxidizedferredoxin + H2 in the cytosol. reduced ferredoxin:dinitrogen oxidoreductase (ATP-hydrolysing) (EC 1.18.6.1), no gene assigned.

Subsystem: Nitrogen metabolism